Organism: Oryza brachyantha

Inferred computationally, by protein orthology, from the curated rice pathway; names of forms and residue numbers follow that pathway's proteins.

Steps in order:

Reaction 1: Mannokinase
Inputs: Man + ATP
Outputs: Man6P + ADP
Takes place in: cytosol
Catalysed by: Mannokinase, mannokinase activity (EC 2.7.1.7)
Where:
  Man = D-mannopyranose
  Man6P = D-mannopyranose 6-phosphate(2-)
  Mannokinase = any of OB01G52630, OB05G22280
Leads to: step 3, step 2
Leads on, in another pathway, to: mannose-6-phosphate->fructose-6-phosphate

Reaction 2: Conversion of F6P to M6P
Inputs: Fru(6)P
Outputs: Man6P
Takes place in: cytosol
Catalysed by: mannose-6-phosphate isomerase, mannose-6-phosphate isomerase activity (EC 5.3.1.8)
Where:
  Fru(6)P = beta-D-fructofuranose 6-phosphate(2-)
  mannose-6-phosphate isomerase = any of OB01G11730, OB11G24550
Follows, from another pathway: Conversion of G6P to F6P
Leads to: step 3

Reaction 3: Conversion of M6P to M1P
Inputs: Man6P
Outputs: alpha-D-mannose 1-phosphate
Takes place in: cytosol
Catalysed by: LOC102699776, phosphomannomutase activity (EC 5.4.2.8)
Leads on, in another pathway, to: Conversion of M1P to GDP-mannose

Members (5): LOC102699776, OB01G11730, OB01G52630, OB05G22280, OB11G24550

Pathway: GDP-mannose metabolism
Plant Reactome R-OBR-1119628

Part of: Carbohydrate metabolism